Fatty acid biosynthesis in Flavobacterium macacae

Class: Lipid metabolism. Proteins placed by automatic annotation (unreviewed entries).

Member: enoyl-[acyl-carrier-protein] reductase (NADH) (EC 1.3.1.9); trans-2-enoyl-CoA reductase (NAD(+)) (EC 1.3.1.44). Genes: fabV (EG849_11125, A0A3P3WC63)
  a 2,3-saturated acyl-[ACP] + NAD(+) = a (2E)-enoyl-[ACP] + NADH + H(+) [RHEA:10240]
  a 2,3-saturated acyl-CoA + NAD(+) = a (2E)-enoyl-CoA + NADH + H(+) [RHEA:18177]
Member: beta-ketoacyl-[acyl-carrier-protein] synthase III (EC 2.3.1.180). Genes: fabH (EG849_11590, A0A3P3W8M7), fabH (EG849_07020, A0A3P3WAH4), fabH (EG849_06155, A0A3P3WBK8)
  malonyl-[ACP] + acetyl-CoA + H(+) = 3-oxobutanoyl-[ACP] + CO2 + CoA [RHEA:12080]
Member: 3-oxoacyl-[acyl-carrier-protein] reductase (EC 1.1.1.100). Genes: fabG (EG849_03460, A0A3P3WHQ9)
  a (3R)-hydroxyacyl-[ACP] + NADP(+) = a 3-oxoacyl-[ACP] + NADPH + H(+) [RHEA:17397]
Member: beta-ketoacyl-[acyl-carrier-protein] synthase I (EC 2.3.1.41); beta-ketoacyl-[acyl-carrier-protein] synthase II (EC 2.3.1.179). Genes: fabF (EG849_11885, A0A3P3W6V0)
  a fatty acyl-[ACP] + malonyl-[ACP] + H(+) = a 3-oxoacyl-[ACP] + holo-[ACP] + CO2 [RHEA:22836]
  (9Z)-hexadecenoyl-[ACP] + malonyl-[ACP] + H(+) = 3-oxo-(11Z)-octadecenoyl-[ACP] + holo-[ACP] + CO2 [RHEA:55040]
Other members. Genes: accB (EG849_11585, A0A3P3W691), acpP (EG849_11880, A0A3P3W7T0), acpP (EG849_00695, A0A3P3WFT6)
